L-methionine biosynthesis via de novo pathway in Kribbella pratensis

Class: Amino-acid biosynthesis. Proteins placed by automatic annotation (unreviewed entries).

Sub-pathway: L-homoserine from L-aspartate
Step 1 of 3: aspartate kinase (EC 2.7.2.4). Genes: EV653_4987 (A0A4R8C6R8)
  L-aspartate + ATP = 4-phospho-L-aspartate + ADP [RHEA:23776]
Step 2 of 3: aspartate-semialdehyde dehydrogenase (EC 1.2.1.11). Genes: asd (EV653_4986, A0A4R8C4Y2), asd (EV653_0373, A0A4R8CI96)
  L-aspartate 4-semialdehyde + phosphate + NADP(+) = 4-phospho-L-aspartate + NADPH + H(+) [RHEA:24284]
Step 3 of 3: homoserine dehydrogenase (EC 1.1.1.3). Genes: EV653_7819 (A0A4R8BK26)
  L-homoserine + NAD(+) = L-aspartate 4-semialdehyde + NADH + H(+) [RHEA:15757]
  L-homoserine + NADP(+) = L-aspartate 4-semialdehyde + NADPH + H(+) [RHEA:15761]

Sub-pathway: L-methionine from L-homocysteine (MetH route)
Step 1 of 1: methionine synthase (EC 2.1.1.13). Genes: EV653_6119 (A0A4R8BY82)
  (6S)-5-methyl-5,6,7,8-tetrahydrofolate + L-homocysteine = (6S)-5,6,7,8-tetrahydrofolate + L-methionine [RHEA:11172]
